Pathway: Butanoate metabolism - Immundisolibacter cernigliae
KEGG pathway gbi00650
Organism: Immundisolibacter cernigliae (Prokaryotes > Bacteria > other Gammaproteobacteria > Immundisolibacter)
Genes are placed on KEGG's reference pathway by orthology. The organism may not use every step.
Class: Metabolism > Carbohydrate metabolism

[Reactions]
* Acetyl-CoA <=> Acetoacetyl-CoA. 2 Acetyl-CoA <=> CoA + Acetoacetyl-CoA (R00238, EC 2.3.1.9). Catalysed by acetyl-CoA C-acetyltransferase: PG2T_12280, PG2T_14085.
* (S)-3-Hydroxy-3-methylglutaryl-CoA => Acetoacetate + Acetyl-CoA. (S)-3-Hydroxy-3-methylglutaryl-CoA <=> Acetyl-CoA + Acetoacetate (R01360, EC 4.1.3.4). Catalysed by hydroxymethylglutaryl-CoA lyase: PG2T_12255.
* Succinate semialdehyde => Succinate. Succinate semialdehyde + NAD+ + H2O <=> Succinate + NADH + H+ (R00713, EC 1.2.1.16). Catalysed by succinate-semialdehyde dehydrogenase / glutarate-semialdehyde dehydrogenase: PG2T_00505.
* Succinate semialdehyde => Succinate. Succinate semialdehyde + NADP+ + H2O <=> Succinate + NADPH + H+ (R00714, EC 1.2.1.16, 1.2.1.79). Catalysed by succinate-semialdehyde dehydrogenase / glutarate-semialdehyde dehydrogenase: PG2T_00505.
* Acetoacetate => Acetoacetyl-CoA. ATP + Acetoacetate + CoA <=> AMP + Diphosphate + Acetoacetyl-CoA (R01357, EC 6.2.1.16). Catalysed by acetoacetyl-CoA synthetase: PG2T_01180.
* Propan-2-ol <=> Acetone. Propan-2-ol + NAD+ <=> Acetone + NADH + H+ (R10703, EC 1.1.1.-). Catalysed by alcohol dehydrogenase: PG2T_06900.
* Succinate <=> Fumarate. Quinone + Succinate <=> Hydroquinone + Fumarate (R02164, EC 1.3.5.1). Catalysed by succinate dehydrogenase flavoprotein subunit: PG2T_09775; succinate dehydrogenase iron-sulfur subunit: PG2T_09780; succinate dehydrogenase cytochrome b subunit: PG2T_09765; succinate dehydrogenase membrane anchor subunit: PG2T_09770.
* Pyruvate => (S)-2-Acetolactate. (S)-2-Acetolactate + CO2 <=> 2 Pyruvate (R00226, EC 2.2.1.6). Catalysed by acetolactate synthase I/II/III large subunit: PG2T_10975, PG2T_13090, PG2T_15205; acetolactate synthase I/III small subunit: PG2T_15200.
* Diacetyl => (S)-Acetoin. Diacetyl + NADH + H+ <=> (S)-Acetoin + NAD+ (R09078, EC 1.1.1.304). Catalysed by meso-butanediol dehydrogenase / (S,S)-butanediol dehydrogenase / diacetyl reductase: PG2T_13930.
* (S)-Acetoin <=> (S,S)-Butane-2,3-diol. (S,S)-Butane-2,3-diol + NAD+ <=> (S)-Acetoin + NADH + H+ (R03707, EC 1.1.1.76). Catalysed by meso-butanediol dehydrogenase / (S,S)-butanediol dehydrogenase / diacetyl reductase: PG2T_13930.
* Pyruvate => Acetyl-CoA. 2 Reduced ferredoxin + Acetyl-CoA + CO2 + 2 H+ <=> 2 Oxidized ferredoxin + Pyruvate + CoA (R01196, EC 1.2.7.1, 1.2.7.11). Catalysed by 2-oxoglutarate/2-oxoacid ferredoxin oxidoreductase subunit alpha: PG2T_14330; 2-oxoglutarate/2-oxoacid ferredoxin oxidoreductase subunit beta: PG2T_14325; pyruvate-ferredoxin/flavodoxin oxidoreductase: PG2T_06910.
* Butanal => Butanoyl-CoA. Butanal + CoA + NAD+ <=> Butanoyl-CoA + NADH + H+ (R01172, EC 1.2.1.10, 1.2.1.87). Catalysed by acetaldehyde/propanal dehydrogenase: PG2T_09670.
* Crotonoyl-CoA <=> (S)-3-Hydroxybutanoyl-CoA. (S)-3-Hydroxybutanoyl-CoA <=> Crotonoyl-CoA + H2O (R03026, EC 4.2.1.150, 4.2.1.17). Catalysed by short-chain-enoyl-CoA hydratase: PG2T_05740; 3-hydroxyacyl-CoA dehydrogenase / enoyl-CoA hydratase / 3-hydroxybutyryl-CoA epimerase: PG2T_14090.
* (S)-3-Hydroxybutanoyl-CoA <=> Acetoacetyl-CoA. (S)-3-Hydroxybutanoyl-CoA + NAD+ <=> Acetoacetyl-CoA + NADH + H+ (R01975, EC 1.1.1.35). Catalysed by 3-hydroxyacyl-CoA dehydrogenase / enoyl-CoA hydratase / 3-hydroxybutyryl-CoA epimerase: PG2T_14090; 3-hydroxyacyl-CoA dehydrogenase: PG2T_03505.
* (S)-3-Hydroxybutanoyl-CoA <=> (R)-3-Hydroxybutanoyl-CoA (R03276, EC 5.1.2.3). Catalysed by 3-hydroxyacyl-CoA dehydrogenase / enoyl-CoA hydratase / 3-hydroxybutyryl-CoA epimerase: PG2T_14090.
* (R)-3-Hydroxybutanoyl-CoA <=> Acetoacetyl-CoA. (R)-3-Hydroxybutanoyl-CoA + NADP+ <=> Acetoacetyl-CoA + NADPH + H+ (R01977, EC 1.1.1.36). Catalysed by acetoacetyl-CoA reductase: PG2T_01835.
* (R)-3-Hydroxybutanoyl-CoA <=> Poly-beta-hydroxybutyrate. n (R)-3-Hydroxybutanoyl-CoA <=> Poly-beta-hydroxybutyrate + n CoA (R04254, EC 2.3.1.304). Catalysed by poly[(R)-3-hydroxyalkanoate] polymerase subunit PhaC: PG2T_01825, PG2T_01845.
* Poly-beta-hydroxybutyrate <=> (R)-3-((R)-3-Hydroxybutanoyloxy)butanoate. Poly-beta-hydroxybutyrate + H2O <=> Poly[(R)-3-hydroxybutanoate]x + (R)-3-((R)-3-Hydroxybutanoyloxy)butanoate (R05118, EC 3.1.1.75). Catalysed by poly(3-hydroxybutyrate) depolymerase: PG2T_01840.
* meso-2,3-Butanediol <=> (R)-Acetoin. meso-2,3-Butanediol + NAD+ <=> (R)-Acetoin + NADH + H+ (R10505, EC 1.1.1.-). Catalysed by meso-butanediol dehydrogenase / (S,S)-butanediol dehydrogenase / diacetyl reductase: PG2T_13930.
